A KEGG organism pathway
Organism: Malassezia vespertilionis (Eukaryotes > Fungi > Basidiomycetes > Malasseziomycetes)
The steps and any description are KEGG's general ones. This genome's genes are matched to them by orthology.
Only part of this genome's gene assignments is listed here.

[Reactions]
Acetyl-CoA <=> Malonyl-CoA. ATP + Acetyl-CoA + HCO3- <=> ADP + Orthophosphate + Malonyl-CoA (R00742, EC 6.4.1.2). Catalysed by acetyl-CoA carboxylase / biotin carboxylase 1: ACC1 (80901896).
Hexadecanoic acid => Palmitoyl-CoA. ATP + Hexadecanoic acid + CoA <=> AMP + Palmitoyl-CoA + Diphosphate (R01280, EC 6.2.1.3). Catalysed by long-chain-fatty-acid---CoA ligase: MVES1_001096 (80900603), lcf1 (80903102).
Long-chain fatty acid => Long-chain acyl-CoA. ATP + Long-chain fatty acid + CoA <=> AMP + Diphosphate + Long-chain acyl-CoA (R00390, EC 6.2.1.3). Catalysed by long-chain-fatty-acid---CoA ligase: MVES1_001096, lcf1.

This pathway is Fatty acid biosynthesis - Malassezia vespertilionis.
KEGG pathway mves00061
Class: Metabolism > Lipid metabolism

[Modules complete in this genome]
beta-Oxidation, acyl-CoA synthesis (M00086)
